One subsystem of EMBL GEMs Niastella yeongjuensis DSM 17621, a genome-scale metabolic model of Niastella yeongjuensis DSM 17621: 7 reactions and 7 genes.
The model file names no subsystems; reactions are grouped by the subsystem or pathway that their identifiers have in BiGG, VMH, KEGG or MetaCyc, so a group may be only a fragment of its pathway.

- Acetyl-CoA + Decanoyl CoA <-> 3-Oxododecanoyl-CoA + CoA in the cytosol. Acetyl CoA C acyltransferase  decanoyl CoA (EC 2.3.1.16), encoded by WP_081201170.1.
- Acetyl-CoA + Dodecanoyl CoA n C120CoA <-> 3-Oxotetradecanoyl-CoA + CoA in the cytosol. Acetyl CoA C acyltransferase  dodecanoyl CoA, encoded by WP_081201170.1.
- O2 + 2 2-Methylbutanoyl-CoA -> 2 H2O + 2 Trans-2-Methylbut-2-enoyl-CoA in the cytosol. Acyl CoA dehydrogenase  2 methylbutnoyl CoA (EC 1.3.99.2), encoded by WP_081198921.1 or WP_081199625.1.
- NAD+ + Decanoyl CoA <-> Trans-Dec-2-enoyl-CoA + H+ + NADH in the cytosol. Acyl CoA dehydrogenase  decanoyl CoA (EC 1.1.1, 1.3.99.3), encoded by WP_081197505.1 or WP_081199625.1.
- NAD+ + Dodecanoyl CoA n C120CoA <-> H+ + NADH + Trans Dodec 2 enoyl CoA in the cytosol. Acyl CoA dehydrogenase  dodecanoyl CoA, encoded by WP_081197505.1 or WP_081199625.1.
- NAD+ + 3-Hydroxy-2-methylpropanoate -> H+ + NADH + S Methylmalonate semialdehyde in the cytosol. 3 hydroxyacyl CoA dehydrogenase, encoded by WP_081200791.1.
- Acetyl-CoA + 17 H+ + 6 Malonyl-CoA + 12 NADPH -> 6 CO2 + 7 CoA + 5 H2O + 12 NADP+ + Tetradecanoate (n-C14:0) in the cytosol. B-ketoacyl synthetase (n-C14:0) (EC 2.3.1.41), encoded by WP_081200117.1 and WP_081201125.1.

Genes: WP_081201170.1, WP_081198921.1, WP_081199625.1, WP_081197505.1, WP_081200791.1, WP_081200117.1, WP_081201125.1

Subsystem: Lipids